Pathway: D-Amino acid metabolism - Avibacterium paragallinarum
KEGG pathway apag00470
Organism: Avibacterium paragallinarum (Prokaryotes > Bacteria > other Gammaproteobacteria > Avibacterium)
Genes are placed on KEGG's reference pathway by orthology. The organism may not use every step.
Class: Metabolism > Metabolism of other amino acids

## Reactions
  L-Alanine <=> D-Alanine (R00401, EC 5.1.1.1). Catalysed by alanine racemase: alr (EIA51_07110).
  D-Alanine => D-Alanyl-D-alanine. ATP + 2 D-Alanine <=> ADP + Orthophosphate + D-Alanyl-D-alanine (R01150, EC 6.3.2.4). Catalysed by D-alanine-D-alanine ligase: EIA51_03460.
  D-Glutamate => UDP-N-acetylmuramoyl-L-alanyl-D-glutamate. ATP + UDP-N-acetylmuramoyl-L-alanine + D-Glutamate <=> ADP + Orthophosphate + UDP-N-acetylmuramoyl-L-alanyl-D-glutamate (R02783, EC 6.3.2.9). Catalysed by UDP-N-acetylmuramoylalanine--D-glutamate ligase: EIA51_03440.
  L-Glutamate <=> D-Glutamate (R00260, EC 5.1.1.3). Catalysed by glutamate racemase: EIA51_03200.
  LL-2,6-Diaminoheptanedioate <=> meso-2,6-Diaminoheptanedioate (R02735, EC 5.1.1.7). Catalysed by diaminopimelate epimerase: EIA51_11115.
  meso-2,6-Diaminoheptanedioate => L-Lysine. meso-2,6-Diaminoheptanedioate <=> L-Lysine + CO2 (R00451, EC 4.1.1.20). Catalysed by diaminopimelate decarboxylase: lysA (EIA51_00360).
